Retrograde endocannabinoid signaling - Petaurus breviceps papuanus (sugar glider)
KEGG pathway pbrv04723
Organism: Petaurus breviceps papuanus (sugar glider) (Eukaryotes > Animals > Mammals > other Metatheria)
Genes are placed on KEGG's reference pathway by orthology. The organism may not use every step.
Class: Organismal Systems > Nervous system

[Interactions and regulation (reference wiring, genes placed by orthology)]
* L-Glutamate activates GRIA1 group (GRIA1, GRIA2, GRIA3, GRIA4) and GRM1/GRM5.
* GRM1/GRM5 activates 138175163 [GNAQ].
* 138175163 [GNAQ] activates PLCB4 group (PLCB4, PLCB1, PLCB3, PLCB2, 138164108 [PLCB]).
* PLCB4 group activates Diacylglycerol.
* Diacylglycerol activates PRKCA/PRKCB/PRKCG.
* D-myo-Inositol 1,4,5-trisphosphate activates ITPR1/ITPR3/138175799 [ITPR2].
* Calcium cation activates PRKCA/PRKCB/PRKCG.
* 2-Arachidonoylglycerol activates CNR1.
* CNR1 activates GNAI3 group (GNAI3, GNAI2, GNAO1, GNB1, GNB5, GNG3, GNG4, GNG5, GNG7, GNG8, GNG10, GNG14, GNG12, GNG13, GNGT1, GNGT2, 138175881 [GNAI], 138176031 [GNAI], 138158300 [GNG11], 138164873 [GNG12]).
* GNAI3 group activates KCNJ3 group (KCNJ3, KCNJ6, KCNJ9, KCNJ5) and MAPK3 group (MAPK3, MAPK1, MAPK8, MAPK9, MAPK10, MAPK14, MAPK13, MAPK11, MAPK12).
* GNAI3 group inhibits CACNA1A/CACNA1B and ADCY1 group (ADCY1, ADCY2, ADCY3, ADCY4, ADCY5, ADCY7, ADCY8, ADCY9).
* Anandamide activates CNR1.
* ADCY1 group activates 3',5'-Cyclic AMP.
* 3',5'-Cyclic AMP activates PRKACA/PRKACB.
* 2-Arachidonoylglycerol is linked to CNR1 (relation type not given).
* CNR1 is linked to GNAI3 group (relation type not given).
* GNAI3 group is linked to ADCY1 group (relation type not given).
* ADCY1 group is linked to 3',5'-Cyclic AMP (relation type not given).
* 3',5'-Cyclic AMP is linked to PRKACA/PRKACB (relation type not given).
* PRKACA/PRKACB inhibits NDUFV1 group (NDUFV1, NDUFV2, NDUFV3, NDUFA2, NDUFA3, COXFA4L2, COXFA4, NDUFA5, NDUFA6, NDUFA7, NDUFA8, NDUFA9, NDUFA10, NDUFA11, NDUFA12, NDUFA13, NDUFB2, NDUFB3, NDUFB4, NDUFB5, NDUFB6, NDUFB7, NDUFB8, NDUFB9, NDUFB10, NDUFB11, NDUFS1, NDUFS2, NDUFS3, NDUFS4, NDUFS5, NDUFS6, NDUFS7, NDUFS8, NDUFC1, 138142635 [NDUFA3], 138175908 [NDUFAB1]).
* Anandamide is linked to CNR1 (relation type not given).

[Genes]
* MGLL (138157991): acylglycerol lipase [K01054; EC 3.1.1.23]
* PRKCA (138152611): (RefSeq) protein kinase C alpha type isoform X1 [K02677; EC 2.7.11.13]
* NDUFS1 (138151709): NADH dehydrogenase (ubiquinone) Fe-S protein 1 [K03934; EC 7.1.1.2]
* NDUFS2 (138147891): NADH dehydrogenase (ubiquinone) Fe-S protein 2 [K03935; EC 7.1.1.2]
* NDUFS3 (138163909): NADH dehydrogenase (ubiquinone) Fe-S protein 3 [K03936; EC 7.1.1.2]
* NDUFS4 (138166831): NADH dehydrogenase (ubiquinone) Fe-S protein 4 [K03937]
* NDUFS5 (138146249): NADH dehydrogenase (ubiquinone) Fe-S protein 5 [K03938]
* NDUFS6 (138152569): NADH dehydrogenase (ubiquinone) Fe-S protein 6 [K03939]
* NDUFS7 (138172294): NADH dehydrogenase (ubiquinone) Fe-S protein 7 [K03940; EC 7.1.1.2]
* NDUFS8 (138144933): NADH dehydrogenase (ubiquinone) Fe-S protein 8 [K03941; EC 7.1.1.2]
* NDUFV1 (138144926): NADH dehydrogenase (ubiquinone) flavoprotein 1 [K03942; EC 7.1.1.2]
* NDUFV2 (138170381): NADH dehydrogenase (ubiquinone) flavoprotein 2 [K03943; EC 7.1.1.2]
* NDUFV3 (138151375): NADH dehydrogenase (ubiquinone) flavoprotein 3 [K03944]
* NDUFA2 (138174164): NADH dehydrogenase (ubiquinone) 1 alpha subcomplex subunit 2 [K03946]
* 138142635: NADH dehydrogenase (ubiquinone) 1 alpha subcomplex subunit 3 [K03947]
* NDUFA3 (138168121): NADH dehydrogenase (ubiquinone) 1 alpha subcomplex subunit 3 [K03947]
* COXFA4L2 (138155028): NADH dehydrogenase (ubiquinone) 1 alpha subcomplex subunit 4 [K03948]
* COXFA4 (138166012): NADH dehydrogenase (ubiquinone) 1 alpha subcomplex subunit 4 [K03948]
* NDUFA5 (138160550): NADH dehydrogenase (ubiquinone) 1 alpha subcomplex subunit 5 [K03949]
* NDUFA6 (138156597): NADH dehydrogenase (ubiquinone) 1 alpha subcomplex subunit 6 [K03950]
* NDUFA7 (138169086): NADH dehydrogenase (ubiquinone) 1 alpha subcomplex subunit 7 [K03951]
* NDUFA8 (138150368): NADH dehydrogenase (ubiquinone) 1 alpha subcomplex subunit 8 [K03952]
* NDUFA9 (138171928): NADH dehydrogenase (ubiquinone) 1 alpha subcomplex subunit 9 [K03953]
* NDUFA10 (138173209): NADH dehydrogenase (ubiquinone) 1 alpha subcomplex subunit 10 [K03954]
* 138175908: NADH dehydrogenase (ubiquinone) 1 alpha/beta subcomplex 1, acyl-carrier protein [K03955]
* NDUFA11 (138157341): NADH dehydrogenase (ubiquinone) 1 alpha subcomplex subunit 11 [K03956]
* NDUFB2 (138160675): NADH dehydrogenase (ubiquinone) 1 beta subcomplex subunit 2 [K03958]
* NDUFB3 (138146682): NADH dehydrogenase (ubiquinone) 1 beta subcomplex subunit 3 [K03959]
* NDUFB4 (138147470): NADH dehydrogenase (ubiquinone) 1 beta subcomplex subunit 4 [K03960]
* NDUFB5 (138174461): NADH dehydrogenase (ubiquinone) 1 beta subcomplex subunit 5 [K03961]
* NDUFB6 (138163084): NADH dehydrogenase (ubiquinone) 1 beta subcomplex subunit 6 [K03962]
* NDUFB7 (138157370): NADH dehydrogenase (ubiquinone) 1 beta subcomplex subunit 7 [K03963]
* NDUFB8 (138169360): NADH dehydrogenase (ubiquinone) 1 beta subcomplex subunit 8 [K03964]
* NDUFB9 (138155823): NADH dehydrogenase (ubiquinone) 1 beta subcomplex subunit 9 [K03965]
* NDUFB10 (138141850): NADH dehydrogenase (ubiquinone) 1 beta subcomplex subunit 10 [K03966]
* NDUFC1 (138175082): NADH dehydrogenase (ubiquinone) 1 subunit C1 [K03967]
* CNR1 (138143843): cannabinoid receptor 1 [K04277]
* CACNA1A (138157405): voltage-dependent calcium channel P/Q type alpha-1A [K04344]
* PRKACA (138157385): (RefSeq) cAMP-dependent protein kinase catalytic subunit alpha isoform X1 [K04345; EC 2.7.11.11]
* PRKACB (138166178): (RefSeq) cAMP-dependent protein kinase catalytic subunit beta isoform X1 [K04345; EC 2.7.11.11]
* GNG14 (138157430): guanine nucleotide-binding protein G(I)/G(S)/G(O) subunit gamma-12 [K04347]
* 138164873: guanine nucleotide-binding protein G(I)/G(S)/G(O) subunit gamma-12 [K04347]
* GNG12 (138165248): guanine nucleotide-binding protein G(I)/G(S)/G(O) subunit gamma-12 [K04347]
* MAPK3 (138142603): (RefSeq) mitogen-activated protein kinase 3 isoform X1 [K04371; EC 2.7.11.24]
* MAPK1 (138171419): (RefSeq) mitogen-activated protein kinase 1 [K04371; EC 2.7.11.24]
* MAPK8 (138145585): (RefSeq) mitogen-activated protein kinase 8 isoform X1 [K04440; EC 2.7.11.24]
* MAPK9 (138153422): (RefSeq) mitogen-activated protein kinase 9 isoform X1 [K04440; EC 2.7.11.24]
* MAPK10 (138165197): (RefSeq) mitogen-activated protein kinase 10 isoform X1 [K04440; EC 2.7.11.24]
* MAPK14 (138150120): (RefSeq) mitogen-activated protein kinase 14 isoform X1 [K04441; EC 2.7.11.24]
* MAPK13 (138150124): (RefSeq) mitogen-activated protein kinase 13 isoform X1 [K04441; EC 2.7.11.24]
* MAPK11 (138173051): (RefSeq) mitogen-activated protein kinase 11 [K04441; EC 2.7.11.24]
* MAPK12 (138173052): (RefSeq) mitogen-activated protein kinase 12 isoform X1 [K04441; EC 2.7.11.24]
* GNAO1 (138157019): guanine nucleotide-binding protein G(o) subunit alpha [K04534]
* GNB1 (138154634): guanine nucleotide-binding protein G(I)/G(S)/G(T) subunit beta-1 [K04536]
* GNB5 (138169004): guanine nucleotide-binding protein subunit beta-5 [K04539]
* GNG3 (138144681): guanine nucleotide-binding protein G(I)/G(S)/G(O) subunit gamma-3 [K04540]
* GNG4 (138143601): guanine nucleotide-binding protein G(I)/G(S)/G(O) subunit gamma-4 [K04541]
* GNG5 (138166177): guanine nucleotide-binding protein G(I)/G(S)/G(O) subunit gamma-5 [K04542]
* GNG7 (138152994): guanine nucleotide-binding protein G(I)/G(S)/G(O) subunit gamma-7 [K04543]
* GNG8 (138161974): guanine nucleotide-binding protein G(I)/G(S)/G(O) subunit gamma-8 [K04544]
* GNG10 (138158949): guanine nucleotide-binding protein G(I)/G(S)/G(O) subunit gamma-10 [K04545]
* 138158300: guanine nucleotide-binding protein G(I)/G(S)/G(O) subunit gamma-11 [K04546]
* GNG13 (138177362): guanine nucleotide-binding protein G(I)/G(S)/G(O) subunit gamma-13 [K04547]
* GNGT1 (138158487): guanine nucleotide-binding protein G(T) subunit gamma-T1 [K04548]
* GNGT2 (138143162): guanine nucleotide-binding protein G(I)/G(S)/G(O) subunit gamma-T2 [K04549]
* GRM1 (138147329): metabotropic glutamate receptor 1 [K04603]
* GRM5 (138148351): metabotropic glutamate receptor 5 [K04604]
* GNAI3 (138162902): guanine nucleotide-binding protein G(i) subunit alpha [K04630]
* GNAI2 (138167068): guanine nucleotide-binding protein G(i) subunit alpha [K04630]
* 138175881: guanine nucleotide-binding protein G(i) subunit alpha [K04630]
* 138176031: guanine nucleotide-binding protein G(i) subunit alpha [K04630]
* 138175163: guanine nucleotide-binding protein G(q) subunit alpha [K04634]
* CACNA1B (138149548): voltage-dependent calcium channel N type alpha-1B [K04849]
* CACNA1C (138165915): voltage-dependent calcium channel L type alpha-1C [K04850]
* CACNA1D (138158247): voltage-dependent calcium channel L type alpha-1D [K04851]
* CACNA1F (138157433): voltage-dependent calcium channel L type alpha-1F [K04853]
* CACNA1S (138151065): voltage-dependent calcium channel L type alpha-1S [K04857]
* ITPR1 (138158103): inositol 1,4,5-triphosphate receptor type 1 [K04958]
* 138175799: inositol 1,4,5-trisphosphate-gated calcium channel ITPR2 isoform X1 [K04959]
* ITPR3 (138150079): inositol 1,4,5-triphosphate receptor type 3 [K04960]
* KCNJ3 (138154834): potassium inwardly-rectifying channel subfamily J member 3 [K04997]
* KCNJ5 (138154856): potassium inwardly-rectifying channel subfamily J member 5 [K04999]
* KCNJ6 (138151490): potassium inwardly-rectifying channel subfamily J member 6 [K05000]
* KCNJ9 (138141975): potassium inwardly-rectifying channel subfamily J member 9 [K05002]
* GABRA3 (138142115): gamma-aminobutyric acid receptor subunit alpha [K05175]
* GABRA5 (138149729): gamma-aminobutyric acid receptor subunit alpha [K05175]
* GABRA6 (138172543): gamma-aminobutyric acid receptor subunit alpha [K05175]
* GABRA1 (138172695): gamma-aminobutyric acid receptor subunit alpha [K05175]
* GABRA2 (138174974): gamma-aminobutyric acid receptor subunit alpha [K05175]
* GABRA4 (138174975): gamma-aminobutyric acid receptor subunit alpha [K05175]
* GABRB3 (138149730): gamma-aminobutyric acid receptor subunit beta [K05181]
* GABRB2 (138172697): gamma-aminobutyric acid receptor subunit beta [K05181]
* GABRB1 (138174979): gamma-aminobutyric acid receptor subunit beta [K05181]
* GABRD (138153836): gamma-aminobutyric acid receptor subunit delta [K05184]
* 138142143: gamma-aminobutyric acid receptor subunit epsilon [K05185]
* GABRG3 (138149727): gamma-aminobutyric acid receptor subunit gamma [K05186]
* GABRG2 (138172694): gamma-aminobutyric acid receptor subunit gamma [K05186]
* GABRG1 (138174894): gamma-aminobutyric acid receptor subunit gamma [K05186]
* GABRP (138172515): gamma-aminobutyric acid receptor subunit pi [K05189]
* GABRR1 (138143847): gamma-aminobutyric acid receptor subunit rho [K05190]
* 138143850: gamma-aminobutyric acid receptor subunit rho [K05190]
* GABRR3 (138171171): gamma-aminobutyric acid receptor subunit rho [K05190]
* GABRQ (138142116): gamma-aminobutyric acid receptor subunit theta [K05192]
* GRIA1 (138172747): glutamate receptor 1 [K05197]
* GRIA2 (138175200): glutamate receptor 2 [K05198]
* GRIA3 (138150634): glutamate receptor 3 [K05199]
* GRIA4 (138154684): glutamate receptor 4 [K05200]
* PLCB4 (138144117): phosphatidylinositol phospholipase C, beta [K05858; EC 3.1.4.11]
* PLCB1 (138144134): phosphatidylinositol phospholipase C, beta [K05858; EC 3.1.4.11]
* PLCB3 (138144804): phosphatidylinositol phospholipase C, beta [K05858; EC 3.1.4.11]
* 138164108: phosphatidylinositol phospholipase C, beta [K05858; EC 3.1.4.11]
* PLCB2 (138175384): phosphatidylinositol phospholipase C, beta [K05858; EC 3.1.4.11]
* ADCY1 (138166976): adenylate cyclase 1 [K08041; EC 4.6.1.1]
* ADCY2 (138152866): adenylate cyclase 2 [K08042; EC 4.6.1.1]
* ADCY3 (138149093): adenylate cyclase 3 [K08043; EC 4.6.1.1]
* ADCY4 (138168944): adenylate cyclase 4 [K08044; EC 4.6.1.1]
* ADCY5 (138143711): adenylate cyclase 5 [K08045; EC 4.6.1.1]
* ADCY7 (138157069): adenylate cyclase 7 [K08047; EC 4.6.1.1]
* ADCY8 (138156031): adenylate cyclase 8 [K08048; EC 4.6.1.1]
* ADCY9 (138175939): adenylate cyclase 9 [K08049; EC 4.6.1.1]
* NDUFB11 (138177518): NADH dehydrogenase (ubiquinone) 1 beta subcomplex subunit 11 [K11351]
* NDUFA12 (138166699): NADH dehydrogenase (ubiquinone) 1 alpha subcomplex subunit 12 [K11352]
* NDUFA13 (138160290): NADH dehydrogenase (ubiquinone) 1 alpha subcomplex subunit 13 [K11353]
* PTGS2 (138151013): prostaglandin-endoperoxide synthase 2 [K11987; EC 1.14.99.1]
* SLC17A6 (138163774): MFS transporter, ACS family, solute carrier family 17 (sodium-dependent inorganic phosphate cotransporter), member 6/7/8 [K12302]
* SLC17A8 (138166644): MFS transporter, ACS family, solute carrier family 17 (sodium-dependent inorganic phosphate cotransporter), member 6/7/8 [K12302]
* SLC17A7 (138173360): MFS transporter, ACS family, solute carrier family 17 (sodium-dependent inorganic phosphate cotransporter), member 6/7/8 [K12302]
* ABHD6 (138158174): abhydrolase domain-containing protein 6 [K13700; EC 3.1.1.23]
* DAGLB (138158740): sn1-specific diacylglycerol lipase [K13806; EC 3.1.1.116]
* 138175718: sn1-specific diacylglycerol lipase [K13806; EC 3.1.1.116]
* 138175975: sn1-specific diacylglycerol lipase [K13806; EC 3.1.1.116]
* DAGLA (138177361): sn1-specific diacylglycerol lipase [K13806; EC 3.1.1.116]
* SLC32A1 (138142472): solute carrier family 32 (vesicular inhibitory amino acid transporter) [K15015]
* RIMS1 (138145383): regulating synaptic membrane exocytosis protein 1 [K15291]
* PRKCB (138175800): (RefSeq) protein kinase C beta type isoform X1 [K19662; EC 2.7.11.13]
* PRKCG (138173391): (RefSeq) protein kinase C gamma type [K19663; EC 2.7.11.13]
